Pathway: Amino sugar and nucleotide sugar metabolism - Planococcus halocryophilus
KEGG pathway phc00520
Organism: Planococcus halocryophilus (Prokaryotes > Bacteria > Bacilli > Planococcus)
Genes are placed on KEGG's reference pathway by orthology. The organism may not use every step.
Class: Metabolism > Glycan biosynthesis and metabolism

## UDP-MurNAc biosynthesis, Fru-6P => UDP-MurNAc (module M00995, complete in this genome)
1) D-Fructose 6-phosphate => D-Glucosamine 6-phosphate. L-Glutamine + D-Fructose 6-phosphate <=> L-Glutamate + D-Glucosamine 6-phosphate (R00768, EC 2.6.1.16). Catalysed by glutamine---fructose-6-phosphate transaminase (isomerizing): BBI08_13435.
2) D-Glucosamine 6-phosphate <=> alpha-D-Glucosamine 1-phosphate. alpha-D-Glucosamine 1-phosphate <=> D-Glucosamine 6-phosphate (R02060, EC 5.4.2.10). Catalysed by phosphoglucosamine mutase: BBI08_13430.
3) alpha-D-Glucosamine 1-phosphate => N-Acetyl-alpha-D-glucosamine 1-phosphate. Acetyl-CoA + alpha-D-Glucosamine 1-phosphate <=> CoA + N-Acetyl-alpha-D-glucosamine 1-phosphate (R05332, EC 2.3.1.157). Catalysed by bifunctional UDP-N-acetylglucosamine pyrophosphorylase / glucosamine-1-phosphate N-acetyltransferase: BBI08_12750.
4) N-Acetyl-alpha-D-glucosamine 1-phosphate => UDP-N-acetyl-alpha-D-glucosamine. UTP + N-Acetyl-alpha-D-glucosamine 1-phosphate <=> Diphosphate + UDP-N-acetyl-alpha-D-glucosamine (R00416, EC 2.7.7.23). Catalysed by bifunctional UDP-N-acetylglucosamine pyrophosphorylase / glucosamine-1-phosphate N-acetyltransferase: BBI08_12750.
5) UDP-N-acetyl-alpha-D-glucosamine => UDP-N-acetyl-3-(1-carboxyvinyl)-D-glucosamine. Phosphoenolpyruvate + UDP-N-acetyl-alpha-D-glucosamine <=> UDP-N-acetyl-3-(1-carboxyvinyl)-D-glucosamine + Orthophosphate (R00660, EC 2.5.1.7). Catalysed by UDP-N-acetylglucosamine 1-carboxyvinyltransferase: BBI08_09180, BBI08_09315.
6) UDP-N-acetyl-3-(1-carboxyvinyl)-D-glucosamine => UDP-N-acetylmuramate. UDP-N-acetylmuramate + NAD+ <=> UDP-N-acetyl-3-(1-carboxyvinyl)-D-glucosamine + NADH + H+ (R03191, EC 1.3.1.98). Catalysed by UDP-N-acetylmuramate dehydrogenase: BBI08_14925. Alternatively: UDP-N-acetylmuramate + NADP+ <=> UDP-N-acetyl-3-(1-carboxyvinyl)-D-glucosamine + NADPH + H+ (R03192, EC 1.3.1.98). Catalysed by UDP-N-acetylmuramate dehydrogenase: BBI08_14925.

## UDP-Glc biosynthesis, Glc => UDP-Glc (module M00549, complete in this genome)
1) alpha-D-Glucose => alpha-D-Glucose 6-phosphate. ATP + alpha-D-Glucose <=> ADP + alpha-D-Glucose 6-phosphate (R01786, EC 2.7.1.2). Catalysed by glucokinase: BBI08_15640.
2) alpha-D-Glucose 6-phosphate <=> D-Glucose 1-phosphate. D-Glucose 1-phosphate <=> alpha-D-Glucose 6-phosphate (R00959, EC 5.4.2.2). Catalysed by phosphoglucomutase: BBI08_00655.
3) D-Glucose 1-phosphate <=> UDP-glucose. UTP + D-Glucose 1-phosphate <=> Diphosphate + UDP-glucose (R00289, EC 2.7.7.9). Catalysed by UTP--glucose-1-phosphate uridylyltransferase: BBI08_08530, BBI08_08650, BBI08_08830.

## UDP-GlcA/GalA biosynthesis, UDP-Glc => UDP-GlcA => UDP-GalA (module M00999, complete in this genome)
1) UDP-glucose => UDP-glucuronate. UDP-glucose + H2O + 2 NAD+ <=> UDP-glucuronate + 2 NADH + 2 H+ (R00286, EC 1.1.1.22). Catalysed by UDPglucose 6-dehydrogenase: BBI08_08525, BBI08_08840.
2) UDP-glucuronate <=> UDP-D-galacturonate (R01385, EC 5.1.3.6). Catalysed by UDP-glucuronate 4-epimerase: BBI08_08835.

## GDP-Man biosynthesis, Fru-6P => GDP-Man (module M01000, partly present)
1) D-Fructose 6-phosphate <=> D-Mannose 6-phosphate. D-Mannose 6-phosphate <=> D-Fructose 6-phosphate (R00772, EC 5.3.1.8). Catalysed by mannose-6-phosphate isomerase: BBI08_08535.
2) D-Mannose 6-phosphate <=> D-Mannose 1-phosphate. Reaction R01818. No gene is listed for this step.
3) D-Mannose 1-phosphate <=> GDP-mannose. GTP + D-Mannose 1-phosphate <=> Diphosphate + GDP-mannose (R00885, EC 2.7.7.13). Catalysed by mannose-1-phosphate guanylyltransferase: BBI08_08540.

## Further reactions
- UDP-glucose <=> UDP-alpha-D-galactose (R00291, EC 5.1.3.2). Catalysed by UDP-glucose 4-epimerase: BBI08_08620.
- D-Glucosamine 6-phosphate => D-Fructose 6-phosphate. D-Glucosamine 6-phosphate + H2O <=> D-Fructose 6-phosphate + Ammonia (R00765, EC 3.5.99.6). Catalysed by glucosamine-6-phosphate deaminase: BBI08_15510.
- UDP-N-acetyl-alpha-D-glucosamine <=> UDP-N-acetyl-D-mannosamine (R00420, EC 5.1.3.14). Catalysed by UDP-N-acetylglucosamine 2-epimerase (non-hydrolysing): BBI08_09245.
- N-Acetyl-D-mannosamine 6-phosphate <=> N-Acetyl-D-glucosamine 6-phosphate. N-Acetyl-D-glucosamine 6-phosphate <=> N-Acetyl-D-mannosamine 6-phosphate (R02087, EC 5.1.3.9). Catalysed by N-acylglucosamine-6-phosphate 2-epimerase: BBI08_11345.
- N-Acetyl-D-glucosamine 6-phosphate => D-Glucosamine 6-phosphate. N-Acetyl-D-glucosamine 6-phosphate + H2O <=> D-Glucosamine 6-phosphate + Acetate (R02059, EC 3.5.1.25). Catalysed by N-acetylglucosamine-6-phosphate deacetylase: BBI08_15505.
- N-Acetyl-D-glucosamine => N-Acetyl-D-glucosamine 6-phosphate. Protein N(pi)-phospho-L-histidine + N-Acetyl-D-glucosamine <=> Protein histidine + N-Acetyl-D-glucosamine 6-phosphate (R05199, EC 2.7.1.193). Catalysed by N-acetylglucosamine PTS system EIICBA or EIICB component: BBI08_15500.
- alpha-D-Glucose 6-phosphate <=> beta-D-Fructose 6-phosphate (R02740, EC 5.3.1.9). Catalysed by glucose-6-phosphate isomerase: BBI08_16635.
- alpha-D-Glucose 6-phosphate <=> D-Fructose 6-phosphate (R13199, EC 5.3.1.9). Catalysed by glucose-6-phosphate isomerase: BBI08_16635.
- D-Glucose 1-phosphate <=> ADP-glucose. ATP + D-Glucose 1-phosphate <=> Diphosphate + ADP-glucose (R00948, EC 2.7.7.27). Catalysed by glucose-1-phosphate adenylyltransferase: BBI08_14200, BBI08_14205.
- D-Glucose 1-phosphate => dTDP-glucose. dTTP + D-Glucose 1-phosphate <=> Diphosphate + dTDP-glucose (R02328, EC 2.7.7.24). Catalysed by glucose-1-phosphate thymidylyltransferase: BBI08_08590, BBI08_08860.
- UDP-glucose => UDP-6-sulfoquinovose. UDP-glucose + Sulfite <=> UDP-6-sulfoquinovose + H2O (R05775, EC 3.13.1.1). Catalysed by UDP-sulfoquinovose synthase: BBI08_16490.
- D-Fructose => D-Fructose 6-phosphate. ATP + D-Fructose <=> ADP + D-Fructose 6-phosphate (R00760, EC 2.7.1.4). Catalysed by fructokinase: BBI08_10570.
- D-Glucose => alpha-D-Glucose 6-phosphate. Protein N(pi)-phospho-L-histidine + D-Glucose <=> Protein histidine + alpha-D-Glucose 6-phosphate (R02738, EC 2.7.1.199). Catalysed by maltose/glucose PTS system EIICB component: BBI08_11335; glucose PTS system EIICBA or EIICB component: BBI08_12120.

## Modules complete in this genome
- UDP-Glc biosynthesis, Glc => UDP-Glc (M00549)
- UDP-GlcNAc biosynthesis, prokaryotes, Fru-6P => UDP-GlcNAc (M00909)
- UDP-MurNAc biosynthesis, Fru-6P => UDP-MurNAc (M00995)
- UDP-GlcA/GalA biosynthesis, UDP-Glc => UDP-GlcA => UDP-GalA (M00999)
